Glycolysis in Ruminococcus bromii

Class: Carbohydrate degradation. Proteins placed by automatic annotation (unreviewed entries).

Sub-pathway: D-glyceraldehyde 3-phosphate and glycerone phosphate from D-glucose
Step 2 of 4: glucose-6-phosphate isomerase (EC 5.3.1.9). Genes: pgi (RBATCC27255_00286, A0A2N0ULX7)
  alpha-D-glucose 6-phosphate = beta-D-fructose 6-phosphate [RHEA:11816]
Step 3 of 4: 6-phosphofructokinase (EC 2.7.1.11). Genes: pfp (RBATCC27255_01783, A0A2N0UJ04), pfkA (RBATCC27255_00314, A0A2N0UZD8)
  beta-D-fructose 6-phosphate + ATP = beta-D-fructose 1,6-bisphosphate + ADP + H(+) [RHEA:16109]

Sub-pathway: D-glyceraldehyde 3-phosphate from glycerone phosphate
Step 1 of 1: triose-phosphate isomerase (EC 5.3.1.1). Genes: tpiA (RBATCC27255_00101, A0A2N0V0L0)
  D-glyceraldehyde 3-phosphate = dihydroxyacetone phosphate [RHEA:18585]

Sub-pathway: pyruvate from D-glyceraldehyde 3-phosphate
Step 2 of 5: phosphoglycerate kinase (EC 2.7.2.3). Genes: pgk (RBATCC27255_00102, A0A2N0V0R2)
  (2R)-3-phosphoglycerate + ATP = (2R)-3-phospho-glyceroyl phosphate + ADP [RHEA:14801]
Step 3 of 5: phosphoglycerate mutase (2,3-diphosphoglycerate-dependent) (EC 5.4.2.11); phosphoglycerate mutase (2,3-diphosphoglycerate-independent) (EC 5.4.2.12). Genes: gpmI (RBATCC27255_00100, A0A2N0V0K8)
  (2R)-2-phosphoglycerate = (2R)-3-phosphoglycerate [RHEA:15901]
Step 4 of 5: phosphopyruvate hydratase (EC 4.2.1.11). Genes: eno (RBATCC27255_01014, A0A2N0UUF8)
  (2R)-2-phosphoglycerate = phosphoenolpyruvate + H2O [RHEA:10164]
Step 5 of 5: pyruvate kinase (EC 2.7.1.40). Genes: pyk (RBATCC27255_01823, A0A2N0UIZ1)
  pyruvate + ATP = phosphoenolpyruvate + ADP + H(+) [RHEA:18157]
